CTP biosynthesis via de novo pathway in endosymbiont of Galathealinum brachiosum

Class: Pyrimidine metabolism. Proteins placed by automatic annotation (unreviewed entries).

Sub-pathway: UDP from UMP (UMPK route)
Step 1 of 1: UMP kinase (EC 2.7.4.22). Genes: pyrH (DIZ80_02250, A0A370DLR9)
  UMP + ATP = UDP + ADP [RHEA:24400]

Sub-pathway: CTP from UDP
Step 2 of 2: CTP synthase (glutamine hydrolyzing) (EC 6.3.4.2). Genes: pyrG (DIZ80_07050, A0A370DI94)
  UTP + L-glutamine + ATP + H2O = CTP + L-glutamate + ADP + phosphate + 2 H(+) [RHEA:26426]
  L-glutamine + H2O = L-glutamate + NH4(+) [RHEA:15889]
  UTP + NH4(+) + ATP = CTP + ADP + phosphate + 2 H(+) [RHEA:16597]
